Clusters of the STRING functional association network
Organism: Streptomyces hygroscopicus subsp. hygroscopicus
Each line gives the genes, then the name.

GCA_001553435_02565, GCA_001553435_02567, GCA_001553435_02568, GCA_001553435_08095, GCA_001553435_08097 -> Oxalate catabolic process, and Oxaloacetate metabolic process
SHXM_02881, SHXM_02883, SHXM_02884, SHXM_02885, GCA_001553435_07423 -> Mixed, incl. Citrate lyase beta subunit-like, and MaoC like domain
SHXM_01429, SHXM_01430, SHXM_01431, SHXM_06921, SHXM_06923, SHXM_06944, SHXM_02882, SHXM_04962, GCA_001553435_04357, SHXM_05304, SHXM_05303, GCA_001553435_05761, SHXM_04910, SHXM_02643, SHXM_00116, SHXM_00153, icmF -> Mixed, incl. Methylmalonyl-CoA mutase, and SIMIBI class G3E GTPase, ArgK/MeaB
SHXM_01429, SHXM_01430, SHXM_01431, SHXM_06921, SHXM_06923, SHXM_06944, SHXM_02882, SHXM_04962, SHXM_04910, icmF -> Methylmalonyl-CoA mutase, and SIMIBI class G3E GTPase, ArgK/MeaB
SHXM_01429, SHXM_01430, SHXM_01431, SHXM_02882, icmF -> Methylmalonyl-CoA mutase
GCA_001553435_01725, GCA_001553435_01726, GCA_001553435_01727, GCA_001553435_01728, GCA_001553435_01729, GCA_001553435_01730, GCA_001553435_01731 -> Mixed, incl. Phosphopantetheine attachment site, and 3-oxoacyl-[acyl-carrier-protein] synthase activity
SHXM_02574, SHXM_02575, SHXM_02577, SHXM_02578, SHXM_02579 -> Mixed, incl. Polyamine catabolic process, and Amino acid permease
SHXM_02039, GCA_001553435_01299, SHXM_08434, SHXM_09028, GCA_001553435_04582, SHXM_03640, SHXM_03639, SHXM_03638, SHXM_03637, SHXM_05929, GCA_001553435_06910, GCA_001553435_06911, GCA_001553435_06912, GCA_001553435_06913, GCA_001553435_06914, GCA_001553435_07988 -> Mixed, incl. Carbonate dehydratase activity, and Sulfate permease family
SHXM_02039, GCA_001553435_01299, SHXM_08434, SHXM_09028, GCA_001553435_04582, SHXM_03640, SHXM_03639, SHXM_03638, SHXM_03637, SHXM_05929, GCA_001553435_07988 -> Mixed, incl. Carbonate dehydratase activity, and Sulfate permease family
SHXM_02039, SHXM_09028, GCA_001553435_04582, SHXM_03637, SHXM_05929, GCA_001553435_07988 -> Carbonate dehydratase activity, and Sulfate permease family
GCA_001553435_06910, GCA_001553435_06911, GCA_001553435_06912, GCA_001553435_06913, GCA_001553435_06914 -> Mixed, incl. SnoaL-like domain, and Steroid biosynthetic process
SHXM_02167, GCA_001553435_00741, SHXM_06799, GCA_001553435_02515, GCA_001553435_02516, SHXM_01060, SHXM_01059, SHXM_09300, SHXM_09301, GCA_001553435_04343, SHXM_04659, GCA_001553435_04391, GCA_001553435_05120, GCA_001553435_05121, GCA_001553435_05769, GCA_001553435_06103, SHXM_06254, SHXM_09282, SHXM_09283, SHXM_00819, SHXM_08565, GCA_001553435_07978 -> Zinc-binding dehydrogenase, and Helix-turn-helix, HxlR type
SHXM_02167, GCA_001553435_00741, SHXM_06799, GCA_001553435_04343, SHXM_04659, GCA_001553435_04391, GCA_001553435_05120, GCA_001553435_05121, GCA_001553435_05769, GCA_001553435_06103, SHXM_06254, SHXM_09282, SHXM_09283, SHXM_00819, SHXM_08565, GCA_001553435_07978 -> Zinc-binding dehydrogenase, and Aminoglycoside phosphotransferase
SHXM_02167, GCA_001553435_00741, SHXM_06799, GCA_001553435_04343, GCA_001553435_05769, GCA_001553435_06103, SHXM_06254, SHXM_00819, SHXM_08565, GCA_001553435_07978 -> Zinc-binding dehydrogenase
GCA_001553435_00741, GCA_001553435_05769, GCA_001553435_06103, SHXM_00819, GCA_001553435_07978 -> Zinc-binding dehydrogenase
SHXM_06578, SHXM_06806, SHXM_07626, GCA_001553435_02531, GCA_001553435_02532, SHXM_08391, SHXM_00510, SHXM_00509, SHXM_03585, GCA_001553435_07857, SHXM_01195, SHXM_00901, GCA_001553435_08203 -> Mixed, incl. Probable malonic semialdehyde reductase RutE-like, and CGNR zinc finger
SHXM_07626, GCA_001553435_02531, GCA_001553435_02532, SHXM_08391, GCA_001553435_07857, SHXM_01195 -> Mixed, incl. CGNR zinc finger, and 3Fe-4S ferredoxin
SHXM_06578, SHXM_06806, SHXM_03585, SHXM_00901, GCA_001553435_08203 -> Probable malonic semialdehyde reductase RutE-like, and Clavulanic acid biosynthesis
SHXM_03948, SHXM_03947, SHXM_02837, SHXM_02838, SHXM_02839, SHXM_02840, SHXM_02841, SHXM_02842, SHXM_02843, SHXM_02844, SHXM_02845 -> Mixed, incl. Biosynthesis of type II polyketide backbone, and Sortase F
SHXM_02838, SHXM_02839, SHXM_02840, SHXM_02841, SHXM_02842, SHXM_02843 -> Mixed, incl. Biosynthesis of type II polyketide backbone, and Polyketide biosynthetic process
SHXM_00969, SHXM_03733, SHXM_03732, lipA, lipB -> Lipoic acid metabolism
SHXM_06158, SHXM_06159, SHXM_03152, SHXM_03151, SHXM_07741, SHXM_07740, GCA_001553435_07848, GCA_001553435_07849 -> Mixed, incl. MOSC domain, and MmyB-like transcription regulator ligand binding
SHXM_06256, lcdH, SHXM_06258, GCA_001553435_01257, GCA_001553435_01279, SHXM_06508, SHXM_06509, GCA_001553435_02073, GCA_001553435_02074, GCA_001553435_02075, GCA_001553435_02076, GCA_001553435_04280, GCA_001553435_04281, GCA_001553435_04282 -> Mixed, incl. Lysine catabolic process, and X-Pro dipeptidyl-peptidase (S15 family)
SHXM_06256, lcdH, SHXM_06258, GCA_001553435_01257, GCA_001553435_01279, GCA_001553435_04280, GCA_001553435_04281, GCA_001553435_04282 -> Mixed, incl. Lysine catabolic process, and Carnitine metabolic process
SHXM_06508, SHXM_06509, GCA_001553435_02073, GCA_001553435_02074, GCA_001553435_02075, GCA_001553435_02076 -> Mixed, incl. X-Pro dipeptidyl-peptidase (S15 family), and BetI-type transcriptional repressor, C-terminal
GCA_001553435_00334, GCA_001553435_00343, SHXM_01081, SHXM_01083, SHXM_01092, SHXM_06427, GCA_001553435_01738, SHXM_07665, SHXM_05580, GCA_001553435_02492, GCA_001553435_02493, GCA_001553435_02494, GCA_001553435_02495, GCA_001553435_02496, GCA_001553435_02497, GCA_001553435_02498, GCA_001553435_02527, GCA_001553435_02580, GCA_001553435_02581, GCA_001553435_02582, GCA_001553435_02583, GCA_001553435_02584, GCA_001553435_02975, SHXM_04079, SHXM_04078, SHXM_04077, SHXM_04076, GCA_001553435_03700, SHXM_07792, SHXM_07790, SHXM_07789, SHXM_06591, SHXM_07786, SHXM_07785, GCA_001553435_04360, GCA_001553435_04361, GCA_001553435_04362, GCA_001553435_04363, SHXM_07726, SHXM_07727, SHXM_03999, menC, SHXM_08410, SHXM_08411, GCA_001553435_07741, GCA_001553435_07742, GCA_001553435_08078 -> Mixed, incl. Benzoate degradation, and Fumarylacetoacetate (FAA) hydrolase family
GCA_001553435_00343, SHXM_01092, GCA_001553435_01738, SHXM_07665, SHXM_05580, GCA_001553435_02492, GCA_001553435_02493, GCA_001553435_02494, GCA_001553435_02495, GCA_001553435_02496, GCA_001553435_02497, GCA_001553435_02498, GCA_001553435_02527, GCA_001553435_02580, GCA_001553435_02581, GCA_001553435_02582, GCA_001553435_02583, GCA_001553435_02584, SHXM_04079, SHXM_04078, SHXM_04077, SHXM_04076, SHXM_07792, SHXM_07790, SHXM_07789, SHXM_06591, SHXM_07786, SHXM_07785, GCA_001553435_04360, GCA_001553435_04361, GCA_001553435_04362, GCA_001553435_04363, SHXM_07726, SHXM_07727, SHXM_03999, menC, GCA_001553435_08078 -> Mixed, incl. Phenol-containing compound metabolic process, and Benzoate degradation
GCA_001553435_00343, SHXM_01092, GCA_001553435_01738, SHXM_07665, SHXM_05580, GCA_001553435_02492, GCA_001553435_02493, GCA_001553435_02494, GCA_001553435_02495, GCA_001553435_02496, GCA_001553435_02497, GCA_001553435_02498, GCA_001553435_02527, GCA_001553435_02580, GCA_001553435_02581, GCA_001553435_02582, GCA_001553435_02583, GCA_001553435_02584, SHXM_04079, SHXM_04078, SHXM_04077, SHXM_04076, SHXM_03999, menC, GCA_001553435_08078 -> Mixed, incl. Dioxygenase, and Toluene degradation
GCA_001553435_00343, SHXM_01092, GCA_001553435_01738, SHXM_07665, SHXM_05580, GCA_001553435_02492, GCA_001553435_02493, GCA_001553435_02494, GCA_001553435_02495, GCA_001553435_02496, GCA_001553435_02497, GCA_001553435_02498, GCA_001553435_02527, SHXM_04079, SHXM_04078, SHXM_04077, SHXM_04076, SHXM_03999, menC, GCA_001553435_08078 -> Mixed, incl. Dioxygenase, and Toluene degradation
GCA_001553435_00343, SHXM_01092, GCA_001553435_01738, SHXM_07665, SHXM_05580, GCA_001553435_02527, SHXM_04079, SHXM_04078, SHXM_04077, SHXM_04076, SHXM_03999, menC, GCA_001553435_08078 -> Mixed, incl. Intradiol ring-cleavage dioxygenase, core, and 4-carboxymuconolactone decarboxylase
SHXM_07665, SHXM_04079, SHXM_04078, SHXM_04077, SHXM_04076 -> 4-carboxymuconolactone decarboxylase, and 3,4-dihydroxybenzoate metabolic process
GCA_001553435_00343, SHXM_01092, SHXM_05580, SHXM_03999, menC -> Catechol dioxygenase activity, and Toluene degradation
GCA_001553435_02493, GCA_001553435_02494, GCA_001553435_02495, GCA_001553435_02496, GCA_001553435_02497, GCA_001553435_02498 -> Mixed, incl. Catechol dioxygenase activity, and SnoaL-like domain
GCA_001553435_02580, GCA_001553435_02581, GCA_001553435_02582, GCA_001553435_02583, GCA_001553435_02584 -> Mixed, incl. SMP-30/Gluconolactonase/LRE-like region, and Fumarylacetoacetate (FAA) hydrolase family
SHXM_07792, SHXM_07790, SHXM_07789, SHXM_06591, SHXM_07786, SHXM_07785, GCA_001553435_04360, GCA_001553435_04361, GCA_001553435_04362, GCA_001553435_04363, SHXM_07726, SHXM_07727 -> Mixed, incl. Fumarylacetoacetate (FAA) hydrolase family, and Xylene degradation
SHXM_07792, SHXM_07790, SHXM_07789, SHXM_06591, SHXM_07786, SHXM_07785 -> Mixed, incl. Acetoacetyl-CoA synthase, and SMP-30/Gluconolactonase/LRE-like region
GCA_001553435_04360, GCA_001553435_04361, GCA_001553435_04362, GCA_001553435_04363, SHXM_07726, SHXM_07727 -> Mixed, incl. Oxidoreductase Oye-like, and AsnC-type helix-turn-helix domain
GCA_001553435_00334, SHXM_01081, SHXM_01083, SHXM_06427, GCA_001553435_02975, GCA_001553435_03700 -> Tautomerase/MIF superfamily, and Glyoxalase/Bleomycin resistance protein/Dioxygenase superfamily
GCA_001553435_00087, GCA_001553435_00328, GCA_001553435_00330, GCA_001553435_00863, GCA_001553435_01297, SHXM_05455, SHXM_05454, SHXM_03476, SHXM_05967, SHXM_05966, SHXM_05965, SHXM_05964, SHXM_04645, SHXM_08384, SHXM_00625, SHXM_00624, SHXM_00623, SHXM_00622, SHXM_00621, GCA_001553435_04925, SHXM_04053, SHXM_04052, SHXM_04030, SHXM_05092, SHXM_03652, GCA_001553435_05750, GCA_001553435_05776, SHXM_02850, SHXM_00566, SHXM_00565, GCA_001553435_06227, GCA_001553435_06651, GCA_001553435_06851, GCA_001553435_06926, SHXM_03902, GCA_001553435_07501, SHXM_08587, SHXM_08592, SHXM_08593 -> Mixed, incl. Reductase C-terminal, and 2 iron, 2 sulfur cluster binding
GCA_001553435_00087, GCA_001553435_00328, GCA_001553435_00330, GCA_001553435_00863, GCA_001553435_01297, SHXM_05455, SHXM_05454, SHXM_03476, SHXM_05967, SHXM_05966, SHXM_05965, SHXM_05964, SHXM_04645, SHXM_08384, GCA_001553435_04925, SHXM_04053, SHXM_04052, SHXM_04030, SHXM_05092, SHXM_03652, GCA_001553435_05750, GCA_001553435_05776, SHXM_02850, SHXM_00566, SHXM_00565, GCA_001553435_06227, GCA_001553435_06651, GCA_001553435_06851, GCA_001553435_06926, SHXM_03902, GCA_001553435_07501, SHXM_08587, SHXM_08592, SHXM_08593 -> Mixed, incl. Reductase C-terminal, and 2 iron, 2 sulfur cluster binding
